A KEGG organism pathway
Organism: Gulosibacter sediminis (Prokaryotes > Bacteria > Actinomycetota > Gulosibacter)
The steps and any description are KEGG's general ones. This genome's genes are matched to them by orthology.

## Reactions
- 1D-myo-Inositol 3-phosphate => myo-Inositol. 1D-myo-Inositol 3-phosphate + H2O <=> myo-Inositol + Orthophosphate (R01187, EC 3.1.3.25). Catalysed by myo-inositol-1(or 4)-monophosphatase: M3M28_11115.
- Inositol 1-phosphate => myo-Inositol. Inositol 1-phosphate + H2O <=> myo-Inositol + Orthophosphate (R01185, EC 3.1.3.25). Catalysed by myo-inositol-1(or 4)-monophosphatase: M3M28_11115.
- myo-Inositol <=> 2,4,6/3,5-Pentahydroxycyclohexanone. myo-Inositol + NAD+ <=> 2,4,6/3,5-Pentahydroxycyclohexanone + NADH + H+ (R01183, EC 1.1.1.18). Catalysed by myo-inositol 2-dehydrogenase / D-chiro-inositol 1-dehydrogenase: iolG (M3M28_00920).
- 3D-3,5/4-Trihydroxycyclohexane-1,2-dione => 5-Deoxy-D-glucuronate. 3D-3,5/4-Trihydroxycyclohexane-1,2-dione + H2O <=> 5-Deoxy-D-glucuronate (R08603, EC 3.7.1.22). Catalysed by 3D-(3,5/4)-trihydroxycyclohexane-1,2-dione acylhydrolase (decyclizing): iolD (M3M28_00910).
- 3-Oxopropanoate => Acetyl-CoA. 3-Oxopropanoate + CoA + NAD+ <=> Acetyl-CoA + CO2 + NADH + H+ (R00705, EC 1.2.1.18, 1.2.1.27). Catalysed by malonate-semialdehyde dehydrogenase (acetylating) / methylmalonate-semialdehyde dehydrogenase: M3M28_00250.
- 3-Oxopropanoate => Acetyl-CoA. 3-Oxopropanoate + CoA + NADP+ <=> Acetyl-CoA + CO2 + NADPH + H+ (R00706, EC 1.2.1.18). Catalysed by malonate-semialdehyde dehydrogenase (acetylating) / methylmalonate-semialdehyde dehydrogenase: M3M28_00250.
- Glycerone phosphate => D-Glyceraldehyde 3-phosphate. D-Glyceraldehyde 3-phosphate <=> Glycerone phosphate (R01015, EC 5.3.1.1). Catalysed by triosephosphate isomerase (TIM): tpiA (M3M28_06555).
- myo-Inositol 4-phosphate => myo-Inositol. myo-Inositol 4-phosphate + H2O <=> myo-Inositol + Orthophosphate (R01186, EC 3.1.3.25). Catalysed by myo-inositol-1(or 4)-monophosphatase: M3M28_11115.
- 1D-chiro-Inositol <=> 1-Keto-D-chiro-inositol. 1D-chiro-Inositol + NAD+ <=> 1-Keto-D-chiro-inositol + NADH + H+ (R09951, EC 1.1.1.369). Catalysed by myo-inositol 2-dehydrogenase / D-chiro-inositol 1-dehydrogenase: iolG.

Name of this pathway: Inositol phosphate metabolism - Gulosibacter sediminis
KEGG pathway gsd00562
Class: Metabolism > Carbohydrate metabolism
